A KEGG organism pathway
Organism: Onthophagus taurus (bull-headed dung beetle) (Eukaryotes > Animals > Insects > Coleoptera)
The steps and any description are KEGG's general ones. This genome's genes are matched to them by orthology.

[Genes]
Sptr (111426509): sepiapterin reductase [K00072; EC 1.1.1.153]
111419989: dihydropteridine reductase-like [K00357; EC 1.5.1.34]
Dhpr (111425437): dihydropteridine reductase [K00357; EC 1.5.1.34]
ple (111418800): tyrosine 3-monooxygenase [K00501; EC 1.14.16.2]
Pi3K92E (111419090): phosphatidylinositol 4,5-bisphosphate 3-kinase catalytic subunit delta isoform [K00922; EC 2.7.1.153]
111414405: lysosomal acid lipase/cholesteryl ester hydrolase-like isoform X1 [K01052; EC 3.1.1.13]
111414406: gastric triacylglycerol lipase-like [K01052; EC 3.1.1.13]
111421300: lipase 3-like [K01052; EC 3.1.1.13]
111421301: lipase 3-like [K01052; EC 3.1.1.13]
111421302: lipase 3-like [K01052; EC 3.1.1.13]
111421303: lipase 3-like [K01052; EC 3.1.1.13]
111421741: lipase 3-like [K01052; EC 3.1.1.13]
111423341: lysosomal acid lipase/cholesteryl ester hydrolase-like [K01052; EC 3.1.1.13]
111423343: lipase 3-like [K01052; EC 3.1.1.13]
111423345: lipase 3-like [K01052; EC 3.1.1.13]
111423347: lipase 3-like [K01052; EC 3.1.1.13]
111413712: neuroendocrine convertase 1-like [K01359; EC 3.4.21.93]
111414554: GTP cyclohydrolase 1-like [K01495; EC 3.5.4.16]
111414558: GTP cyclohydrolase 1-like [K01495; EC 3.5.4.16]
111413954: aromatic-L-amino-acid decarboxylase-like [K01593; EC 4.1.1.28, 4.1.1.105]
Ddc (111414048): aromatic-L-amino-acid decarboxylase isoform X1 [K01593; EC 4.1.1.28, 4.1.1.105]
purple (111414982): 6-pyruvoyl tetrahydrobiopterin synthase [K01737; EC 4.2.3.12, 4.1.2.50]
Pi3K21B (111425557): phosphatidylinositol 3-kinase regulatory subunit alpha isoform X1 [K02649]
111416427: heat shock protein 68-like [K03283]
Hsc70-2 (111416612): heat shock 70 kDa protein cognate 2 [K03283]
111418165: heat shock 70 kDa protein cognate 4 [K03283]
111421310: heat shock protein 68-like [K03283]
111421433: heat shock protein 70 B2-like [K03283]
111423034: heat shock protein 68-like [K03283]
111425893: heat shock cognate 71 kDa protein-like [K03283]
111426379: heat shock 70 kDa protein 1-like [K03283]
111429164: heat shock protein 68-like [K03283]
111429308: heat shock protein 68 [K03283]
Hsp83 (111416252): heat shock protein 83 [K04079]
111428094: tachykinin-like peptides receptor 86C [K04224]
111415259: follicle-stimulating hormone receptor-like [K04249]
111429293: lutropin-choriogonadotropic hormone receptor-like [K04249]
Dsor1 (111419628): dual specificity mitogen-activated protein kinase kinase dSOR1 [K04368; EC 2.7.12.2]
rl (111426930): mitogen-activated protein kinase ERK-A [K04371; EC 2.7.11.24]
crc (111417404): activating transcription factor of chaperone isoform X1 [K04374]
hop (111424494): tyrosine-protein kinase hopscotch [K04447; EC 2.7.10.2]
Jra (111426302): transcription factor Jun isoform X1 [K04448]
111417663: RAC serine/threonine-protein kinase-like [K04456; EC 2.7.11.1]
Akt (111420243): RAC serine/threonine-protein kinase [K04456; EC 2.7.11.1]
nej (111420244): CREB-binding protein isoform X1 [K04498; EC 2.3.1.48]
Med (111425214): mothers against decapentaplegic homolog 4 isoform X1 [K04501]
Galphao (111416000): guanine nucleotide-binding protein G(o) subunit alpha isoform X1 [K04534]
Gbeta13F (111414129): guanine nucleotide-binding protein subunit beta-1 [K04536]
Gbeta5 (111423852): guanine nucleotide-binding protein subunit beta-5 [K04539]
Ggamma30A (111417181): guanine nucleotide-binding protein subunit gamma-e [K04547]
111415572: diuretic hormone receptor-like isoform X1 [K04578]
111422149: diuretic hormone receptor-like [K04578]
111424926: G protein alpha i subunit [K04630]
111418834: guanine nucleotide-binding protein G(s) subunit alpha [K04632]
111422714: guanine nucleotide-binding protein G(q) subunit alpha isoform X1 [K04634]
Smr (111415336): uncharacterized protein [K04650]
111416609: activin receptor type-2A [K04670; EC 2.7.11.30]
sax (111421795): activin receptor type-1 [K04675; EC 2.7.11.30]
111426679: suppressor of cytokine signaling 2-like isoform X1 [K04701]
111425584: muscle calcium channel subunit alpha-1 [K04851]
111426592: voltage-dependent T-type calcium channel subunit alpha-1G isoform X1 [K04854]
slo (111418609): calcium-activated potassium channel slowpoke isoform X1 [K04936]
Trpgamma (111413293): transient receptor potential-gamma protein isoform X1 [K04967]
trp (111423725): transient receptor potential protein [K04967]
111427901: short transient receptor potential channel 4-like [K04967]
111427896: short transient receptor potential channel 4-like [K04968]
111425015: insulin-like growth factor 1 receptor isoform X1 [K05087; EC 2.7.10.1]
Grd (111415441): gamma-aminobutyric acid receptor alpha-like [K05175]
111417656: gamma-aminobutyric acid receptor subunit alpha-2 [K05175]
Lcch3 (111417654): gamma-aminobutyric acid receptor subunit beta-like isoform X1 [K05181]
Rdl (111419153): gamma-aminobutyric acid receptor subunit beta isoform X1 [K05181]
111419140: glutamate receptor 1 [K05199]
Nmdar1 (111414338): glutamate [NMDA] receptor subunit 1 [K05208]
Nmdar2 (111414869): glutamate receptor ionotropic, NMDA 2B isoform X1 [K05210]
111427272: uncharacterized protein isoform X5 [K05213]
IT (111426317): oxytocin-neurophysin 1-like [K05242]
Plc21C (111415786): 1-phosphatidylinositol 4,5-bisphosphate phosphodiesterase classes I and II [K05858; EC 3.1.4.11]
norpA (111424082): 1-phosphatidylinositol 4,5-bisphosphate phosphodiesterase isoform X1 [K05858; EC 3.1.4.11]
CrebB (111427355): cyclic AMP-responsive element-binding protein 1 isoform X1 [K05870]
HDAC1 (111414902): histone deacetylase HDAC1 [K06067; EC 3.5.1.98]
Hsl (111423682): hormone-sensitive lipase [K07188; EC 3.1.1.79]
SREBP (111418413): sterol regulatory element-binding protein 1 [K07197]
mTor (111419246): serine/threonine-protein kinase mTor [K07203; EC 2.7.11.1]
111414399: tubulin beta chain-like [K07375]
111415349: tubulin beta-1 chain-like [K07375]
111416694: tubulin beta chain-like [K07375]
111420985: tubulin beta chain-like [K07375]
111422046: tubulin beta chain-like [K07375]
111423631: tubulin beta-1 chain-like [K07375]
111423807: tubulin beta-4B chain-like [K07375]
111423905: tubulin beta-4B chain-like [K07375]
111424428: tubulin beta-1 chain-like [K07375]
111424433: tubulin beta-1 chain [K07375]
111424437: tubulin beta-3 chain [K07375]
111428262: tubulin beta chain-like [K07375]
rut (111427516): adenylate cyclase type 1 isoform X1 [K08041; EC 4.6.1.1]
Adcy2 (111424772): adenylate cyclase type 2-like isoform X1 [K08042; EC 4.6.1.1]
Ac3 (111419645): adenylate cyclase type 3 [K08043; EC 4.6.1.1]
Ac13E (111423681): adenylate cyclase type 9 isoform X1 [K08049; EC 4.6.1.1]
kar (111417729): monocarboxylate transporter 10 isoform X1 [K08187]
usp (111424709): retinoic acid receptor RXR-alpha-B [K08524]
Hr38 (111427988): probable nuclear hormone receptor HR38 [K08558]
111413881: uncharacterized protein [K09048]
111417511: cyclic AMP response element-binding protein A-like [K09048]
111414134: transcription factor GATA-4-like isoform X2 [K09183]
scro (111420126): homeobox protein Nkx-2.1 [K09342]
Lim3 (111416476): LIM/homeobox protein Lhx3 isoform X1 [K09374]
111414719: forkhead box protein L2-like [K09405]
slbo (111424466): CCAAT/enhancer-binding protein [K10048]
111415202: G1/S-specific cyclin-D2-like [K10151]
111422490: G1/S-specific cyclin-D2-like [K10151]
Stat92E (111415033): signal transducer and activator of transcription 5B isoform X1 [K11224]
tai (111427877): nuclear receptor coactivator 2 isoform X2 [K11256; EC 2.3.1.48]
111418238: (3R)-3-hydroxyacyl-CoA dehydrogenase [K13370; EC 1.1.1.62, 1.1.1.239]
111425098: dual oxidase 2-like [K13411; EC 1.6.3.1, 1.11.1.-]
Duox (111429313): dual oxidase [K13411; EC 1.6.3.1, 1.11.1.-]
111417353: scavenger receptor class [K13885]
MED14 (111418403): mediator of RNA polymerase II transcription subunit 14 [K15156]
chico (111426727): insulin receptor substrate 1 isoform X1 [K16172]
111413500: leucine-rich repeat-containing protein 70-like [K17256]
111425949: chondroadherin-like [K17256]
grn (111415189): GATA-binding factor C-like isoform X1 [K17894]
111418448: fibroblast growth factor 2-like [K18497]
Smox (111413087): mothers against decapentaplegic homolog 3 [K23605]

Name of this pathway: map04900 - Onthophagus taurus (bull-headed dung beetle)
KEGG pathway otu04900
